L-histidine degradation into L-glutamate in Actinacidiphila glaucinigra

Class: Amino-acid degradation. Proteins placed by automatic annotation (unreviewed entries).

Sub-pathway: N-formimidoyl-L-glutamate from L-histidine
Step 1 of 3: histidine ammonia-lyase (EC 4.3.1.3). Genes: hutH (SAMN05216252_106355, A0A239F8H5)
  L-histidine = trans-urocanate + NH4(+) [RHEA:21232]
Step 2 of 3: urocanate hydratase (EC 4.2.1.49). Genes: hutU (SAMN05216252_10253, A0A239AMI9)
  4-imidazolone-5-propanoate = trans-urocanate + H2O [RHEA:13101]
Step 3 of 3: imidazolonepropionase (EC 3.5.2.7). Genes: hutI (SAMN05216252_10250, A0A239ANA1)
  4-imidazolone-5-propanoate + H2O = N-formimidoyl-L-glutamate [RHEA:23660]
